A KEGG organism pathway
Organism: Azospirillum baldaniorum Sp245 (Prokaryotes > Bacteria > Alphaproteobacteria > Azospirillum)
Derived from the reference map by orthology, which does not show that the pathway is active here.

Reactions:
Daidzin => Daidzein. Daidzin + H2O <=> Daidzein + beta-D-Glucose (R13051, EC 3.2.1.21). Catalysed by beta-glucosidase: bglA (AZOBR_p140078), bglA1 (AZOBR_p280124), bglA2 (AZOBR_p280134), bglA3 (AZOBR_p280136).
Genistin => Genistein. Genistin + H2O <=> Genistein + beta-D-Glucose (R13052, EC 3.2.1.21). Catalysed by beta-glucosidase: bglA, bglA1, bglA2, bglA3.
Isoquercitrin => Quercetin. Isoquercitrin + H2O <=> Quercetin + beta-D-Glucose (R13065, EC 3.2.1.21). Catalysed by beta-glucosidase: bglA, bglA1, bglA2, bglA3.
Naringenin 7-O-beta-D-glucoside => Naringenin. Naringenin 7-O-beta-D-glucoside + H2O <=> Naringenin + beta-D-Glucose (R13081, EC 3.2.1.21). Catalysed by beta-glucosidase: bglA, bglA1, bglA2, bglA3.

The pathway described above: Degradation of flavonoids - Azospirillum baldaniorum Sp245
KEGG pathway abs00946
Class: Metabolism > Biosynthesis of other secondary metabolites
